# Cell cycle organisation > DNA replication > maturation

Organism: Brassica oleracea
Source: MapMan bin assignment (PLAZA 5.0)

Cell cycle organisation > DNA replication > maturation > ribonuclease H2 complex (4):
BolC1t01393H BolC4t22432H BolC7t45584H BolC4t27046H

Cell cycle organisation > DNA replication > maturation > flap structure-specific endonuclease (FEN1) (2):
BolC2t11970H, BolC7t44696H

Cell cycle organisation > DNA replication > maturation > DNA ligase (LIG1) (2):
BolC5t29379H, BolC8t52546H

Cell cycle organisation > DNA replication > maturation > auxiliary factor (JHS1/DNA2) (1):
- BolC8t52508H

Identifier: 13.2.4
Parent bin: Cell cycle organisation > DNA replication
Child terms with annotated genes: Cell cycle organisation > DNA replication > maturation > ribonuclease H2 complex (4); Cell cycle organisation > DNA replication > maturation > flap structure-specific endonuclease (FEN1) (2); Cell cycle organisation > DNA replication > maturation > DNA ligase (LIG1) (2); Cell cycle organisation > DNA replication > maturation > auxiliary factor (JHS1/DNA2) (1)
